Melanoma - Trachypithecus francoisi (Francois's langur)
KEGG pathway tfn05218
Organism: Trachypithecus francoisi (Francois's langur) (Eukaryotes > Animals > Mammals > Primates)
Derived from the reference map by orthology, which does not show that the pathway is active here.
Class: Human Diseases > Cancer: specific types

Melanoma is a form of skin cancer that has a poor prognosis and which is on the rise in Western populations. Melanoma arises from the malignant transformation of pigment-producing cells, melanocytes. The only known environmental risk factor is exposure to ultraviolet (UV) light and in people with fair skin the risk is greatly increased. Melanoma pathogenesis is also driven by genetic factors. Oncogenic NRAS mutations activate both effector pathways Raf-MEK-ERK and PI3K-Akt. The Raf-MEK-ERK pathway may also be activated via mutations in the BRAF gene. The PI3K-Akt pathway may be activated through loss or mutation of the inhibitory tumor suppressor gene PTEN. These mutations arise early during melanoma pathogenesis and are preserved throughout tumor progression. Melanoma development has been shown to be strongly associated with inactivation of the p16INK4a/cyclin dependent kinases 4 and 6/retinoblastoma protein (p16INK4a/CDK4,6/pRb) and p14ARF/human double minute 2/p53 (p14ARF/HMD2/p53) tumor suppressor pathways. MITF and TP53 are implicated in further melanoma progression.

[Interactions and regulation (reference wiring, genes placed by orthology)]
- BRAF activates MAP2K1/MAP2K2 by phosphorylation.
- MAP2K1/MAP2K2 activates MAPK3/MAPK1 by phosphorylation.
- MAPK3/MAPK1 induces expression of CCND1 and CDK4.
- EGF group (EGF, FGF1, FGF2, FGF10, FGF18, FGF8, FGF7, FGF22, FGF9, FGF16, FGF3, FGF4, FGF5, FGF6, FGF20, FGF17, FGF19, FGF21, FGF23, PDGFA, PDGFB, PDGFD, IGF1, HGF) activates EGFR group (EGFR, FGFR1, PDGFRA, IGF1R, PDGFRB, MET).
- EGFR group activates HRAS/NRAS.
- HRAS/NRAS activates BRAF group (BRAF, RAF1, ARAF, 117084479 [RAF1]) and PIK3CA group (PIK3CA, PIK3CB, PIK3CD, PIK3R1, PIK3R2, PIK3R3).
- PIK3CA group activates AKT1/AKT3/AKT2 via Phosphatidylinositol-3,4,5-trisphosphate.
- AKT1/AKT3/AKT2 inhibits BAD.
- BRAF group activates MAP2K1/MAP2K2 by phosphorylation.
- PTEN has lost its interaction with Phosphatidylinositol-3,4,5-trisphosphate.
- CDKN2A has lost its interaction with MDM2.
- MDM2 inhibits TP53.
- TP53 induces expression of CDKN1A.
- CDKN1A inhibits the complex of CDK4/CDK6 + CCND1.
- The complex of CDK4/CDK6 + CCND1 phosphorylates RB1.
- NRAS activates BRAF group and PIK3CA group.
- CDKN2A has lost its interaction with the complex of CDK4/CDK6 + CCND1.
- TP53 has lost its interaction with CDKN1A, GADD45B/GADD45A/GADD45G, BAX, BAK1/117096195 [BAK], DDB2 and POLK.
- E2F1/E2F2/E2F3 dissociates from RB1.

[Genes]
- RB1 (117063258): retinoblastoma-associated protein [K06618]
- FGF10 (117065085): fibroblast growth factor 10 [K04358]
- PIK3R1 (117065206): phosphatidylinositol 3-kinase regulatory subunit alpha isoform X1 [K02649]
- POLK (117065273): DNA polymerase kappa isoform X1 [K03511; EC 2.7.7.7]
- FGF18 (117065449): fibroblast growth factor 18 [K04358]
- PDGFRB (117065596): platelet-derived growth factor receptor beta [K05089; EC 2.7.10.1]
- FGF1 (117065686): fibroblast growth factor 1 isoform X1 [K18496]
- TP53 (117067758): cellular tumor antigen p53 isoform X1 [K04451]
- FGF8 (117067885): fibroblast growth factor 8 isoform X1 [K04358]
- E2F1 (117068658): LOW QUALITY PROTEIN: transcription factor E2F1 [K17454]
- IGF1R (117070145): insulin-like growth factor 1 receptor isoform X1 [K05087; EC 2.7.10.1]
- MAP2K1 (117070473): dual specificity mitogen-activated protein kinase kinase 1 [K04368; EC 2.7.12.2]
- FGF7 (117070685): fibroblast growth factor 7 [K04358]
- AKT1 (117071286): RAC-alpha serine/threonine-protein kinase [K04456; EC 2.7.11.1]
- BRAF (117072297): serine/threonine-protein kinase B-raf isoform X1 [K04365; EC 2.7.11.1]
- PDGFA (117072614): platelet-derived growth factor subunit A isoform X1 [K04359]
- HGF (117072632): hepatocyte growth factor isoform X1 [K05460]
- MET (117073436): hepatocyte growth factor receptor [K05099; EC 2.7.10.1]
- CDK6 (117073473): cyclin-dependent kinase 6 [K02091; EC 2.7.11.22]
- EGFR (117073506): epidermal growth factor receptor isoform X1 [K04361; EC 2.7.10.1]
- FGF22 (117074128): fibroblast growth factor 22 isoform X1 [K04358]
- NRAS (117074634): GTPase NRas [K07828]
- FGF9 (117074964): fibroblast growth factor 9 [K04358]
- PIK3R2 (117075022): phosphatidylinositol 3-kinase regulatory subunit beta [K02649]
- GADD45B (117075703): growth arrest and DNA damage-inducible protein GADD45 beta [K04402]
- AKT3 (117076331): RAC-gamma serine/threonine-protein kinase isoform X1 [K04456; EC 2.7.11.1]
- MAP2K2 (117076490): dual specificity mitogen-activated protein kinase kinase 2 [K04369; EC 2.7.12.2]
- FGF16 (117077528): fibroblast growth factor 16 [K04358]
- ARAF (117078298): serine/threonine-protein kinase A-Raf [K08845; EC 2.7.11.1]
- FGF3 (117079898): fibroblast growth factor 3 [K04358]
- PDGFD (117080013): platelet-derived growth factor D isoform X1 [K05450]
- DDB2 (117080146): DNA damage-binding protein 2 isoform X1 [K10140]
- FGF19 (117080426): fibroblast growth factor 19 [K22603]
- BAD (117080612): bcl2-associated agonist of cell death [K02158]
- FGF4 (117080722): fibroblast growth factor 4 [K04358]
- CCND1 (117081518): G1/S-specific cyclin-D1 [K04503]
- HRAS (117081688): GTPase HRas isoform X1 [K02833]
- MITF (117083122): microphthalmia-associated transcription factor isoform X1 [K09455]
- RAF1 (117083269): RAF proto-oncogene serine/threonine-protein kinase isoform X1 [K04366; EC 2.7.11.1]
- PIK3CA (117083761): phosphatidylinositol 4,5-bisphosphate 3-kinase catalytic subunit alpha isoform isoform X1 [K00922; EC 2.7.1.153]
- PIK3CB (117084122): phosphatidylinositol 4,5-bisphosphate 3-kinase catalytic subunit beta isoform [K00922; EC 2.7.1.153]
- 117084479: LOW QUALITY PROTEIN: RAF proto-oncogene serine/threonine-protein kinase-like [K04366; EC 2.7.11.1]
- FGF5 (117085405): fibroblast growth factor 5 isoform X1 [K04358]
- PDGFRA (117085606): platelet-derived growth factor receptor alpha [K04363; EC 2.7.10.1]
- EGF (117085785): pro-epidermal growth factor isoform X1 [K04357]
- FGF2 (117085877): fibroblast growth factor 2 [K18497]
- PTEN (117086074): phosphatidylinositol 3,4,5-trisphosphate 3-phosphatase and dual-specificity protein phosphatase PTEN isoform X1 [K01110; EC 3.1.3.16, 3.1.3.48, 3.1.3.67]
- E2F3 (117086783): transcription factor E2F3 isoform X1 [K06620]
- BAK1 (117087056): bcl-2 homologous antagonist/killer [K14021]
- CDKN1A (117087134): cyclin-dependent kinase inhibitor 1 [K06625]
- MAPK3 (117087606): mitogen-activated protein kinase 3 isoform X1 [K04371; EC 2.7.11.24]
- CDH1 (117087958): cadherin-1 isoform X1 [K05689]
- IGF1 (117089531): insulin-like growth factor I isoform X1 [K05459]
- MDM2 (117089769): E3 ubiquitin-protein ligase Mdm2 isoform X1 [K06643; EC 2.3.2.27]
- CDK4 (117089862): cyclin-dependent kinase 4 [K02089; EC 2.7.11.22]
- FGF6 (117090673): fibroblast growth factor 6 [K04358]
- FGF23 (117090674): fibroblast growth factor 23 [K22428]
- BAX (117091541): apoptosis regulator BAX isoform X1 [K02159]
- AKT2 (117091956): RAC-beta serine/threonine-protein kinase isoform X1 [K04456; EC 2.7.11.1]
- GADD45A (117092072): growth arrest and DNA damage-inducible protein GADD45 alpha [K04402]
- FGF20 (117092120): fibroblast growth factor 20 [K04358]
- PIK3R3 (117092662): phosphatidylinositol 3-kinase regulatory subunit gamma isoform X1 [K02649]
- FGF17 (117092974): fibroblast growth factor 17 isoform X1 [K04358]
- E2F2 (117093139): transcription factor E2F2 isoform X1 [K09389]
- PIK3CD (117093348): phosphatidylinositol 4,5-bisphosphate 3-kinase catalytic subunit delta isoform isoform X1 [K00922; EC 2.7.1.153]
- FGF21 (117093783): fibroblast growth factor 21 [K22429]
- FGFR1 (117094867): fibroblast growth factor receptor 1 isoform X1 [K04362; EC 2.7.10.1]
- 117096195: bcl-2 homologous antagonist/killer-like [K14021]
- PDGFB (117096471): platelet-derived growth factor subunit B [K17386]
- MAPK1 (117096627): mitogen-activated protein kinase 1 [K04371; EC 2.7.11.24]
- GADD45G (117098362): growth arrest and DNA damage-inducible protein GADD45 gamma [K04402]
- CDKN2A (117098660): cyclin-dependent kinase inhibitor 2A isoform X1 [K06621]

[Compounds on the reference map, across all species]
Phosphatidylinositol-3,4,5-trisphosphate

[Diseases]
- Melanoma (H00038)

[Related pathways]
- MAPK signaling pathway; Cell cycle; p53 signaling pathway; PI3K-Akt signaling pathway; Adherens junction; Melanogenesis
